External stimuli response > pathogen
Solanum lycopersicum, MapMan bin assignment (PLAZA 5.0)

Identifier: 26.9
Parent bin: External stimuli response
Child terms with annotated genes: External stimuli response > pathogen > pattern-triggered immunity (PTI) network (26); External stimuli response > pathogen > effector-triggered immunity (ETI) network (50); External stimuli response > pathogen > defense mechanisms (65)

External stimuli response > pathogen > pattern-triggered immunity (PTI) network (26):
- LOC101245581 (serine/threonine-protein kinase PBL27)
- LOC101253190 (probable serine/threonine-protein kinase PBL11)
- Lyk2 (LysM receptor-like kinase 2)
- LOC101262160 (probable serine/threonine-protein kinase PBL11)
- LOC101260038 (probable serine/threonine-protein kinase PBL9)
- Solyc04g082260.4
- LOC101255483 (probable LRR receptor-like serine/threonine-protein kinase At1g74360)
- LOC101267733 (receptor-like cytoplasmic kinase PCRK1-like)
- Solyc02g081050.4
- LOC101252213 (receptor-like cytoplasmic kinase 176)
- Lyk13 (LysM receptor-like kinase 13)
- Solyc06g005500.4
- SERK3A (somatic embryogenesis receptor kinase 3A)
- LYK1 (LysM receptor-like kinase)
- Solyc02g081040.4
- SERK3B (somatic embryogenesis receptor kinase 3B)
- LOC101259509 (LRR receptor-like serine/threonine-protein kinase FLS2)
- LOC101261950 (probable serine/threonine-protein kinase PBL7)
- Solyc04g072570.3
- LOC101258609 (probable serine/threonine-protein kinase PBL7)
- LOC101256183 (serine/threonine-protein kinase PBS1)
- Solyc09g075720.4
- LOC101253732 (lysM domain-containing GPI-anchored protein 2)
- LOC101254208 (serine/threonine-protein kinase PCRK1)
- LOC101263667 (LRR receptor-like serine/threonine-protein kinase FLS2)
- LOC101256297 (probable LRR receptor-like serine/threonine-protein kinase At1g74360)

External stimuli response > pathogen > effector-triggered immunity (ETI) network (50):
Solyc05g025820.4, Solyc10g012190.3, LOC101257028, LOC101246309, Solyc01g102840.3, Solyc04g007320.3, Solyc07g055390.1, LOC101251120, Solyc12g096880.3, EDS1, Solyc08g005440.3, LOC101249560, Solyc12g005230.3, Solyc01g066020.3, LOC101244988, Solyc01g102850.3, LOC101264419, LOC101251600, LOC138348015, LOC101248357, Bs4, LOC101254517, LOC101248007, LOC101253784, LOC543684,
Solyc01g102880.3, Solyc11g062150.3, LOC101250267, LOC101248239, LOC101265518, Solyc01g008800.3, LOC101251733, LOC101268751, Solyc11g011080.3, Solyc11g072290.3, LOC101251737, Solyc02g032200.4, Solyc01g113620.3, LOC101267766, LOC101265700, LOC101245240, Solyc07g008610.3, Solyc07g052770.2, Solyc07g052780.3, LOC101260601, Solyc12g097020.2, LOC101248708, LOC101254091, Solyc05g024360.1, LOC101260623

External stimuli response > pathogen > defense mechanisms (65):
LOC543600 LOC101268143 Solyc05g012173.1 LOC101259252 Solyc01g011495.1 LOC101248289 Solyc10g074465.1 Solyc09g074440.3 Solyc10g078440.2 NPR1 Solyc09g014480.3 LOC101247526 Solyc07g007730.4 Solyc07g150108.1 WRKY31 LOC101244389 Solyc11g006260.2 LOC101268806 LOC101256576 LOC101263528 LOC101252842 Solyc07g009050.3 LOC101248836 Solyc11g006950.3 LOC101265838
LOC109120437 Solyc08g006430.4 Solyc03g113940.4 Solyc01g017870.2 LOC101245373 Solyc07g150139.1 LOC101268787 Solyc07g009100.3 LOC101261838 Solyc05g012170.3 Solyc07g007710.4 Solyc10g074443.1 TGA5 TPP3 Solyc07g009080.4 Solyc04g072470.4 Solyc07g005655.1 TGAS118 LOC101255677 Solyc07g007755.1 TGA2 LOC101244924 Solyc10g074447.1 LOC101255950 Solyc05g012177.1
Solyc07g016120.3 LOC101255381 LOC101249140 LOC101248759 Solyc07g009020.2 Solyc05g012172.1 LOC101255212 LOC101267354 LOC101258974 Solyc01g011435.1 LOC101255079 LOC101256262 Solyc07g009265.1 LOC101255877 Solyc09g014590.3
